Organism: Candidatus Saccharimonas aalborgensis, genome GCF_000392435.1 (Other_Bacteria); 6 of 18 orthologous groups of one pathway present.

- RbsK, 6-phosphofructokinase, ribokinase family (COG0524; EC 2.7.1.11): L336_RS00435 (WP_015641245.1, 498 aa), L336_RS00440 (WP_041191100.1, 326 aa)
- Fba, Fructose bisphosphate aldolase, class II (COG0191; EC 4.1.2.13): L336_RS00445 (WP_015641247.1, 303 aa)
- TpiA, Triosephosphate isomerase (COG0149; EC 5.3.1.1): L336_RS01425 (WP_015641433.1, 260 aa)
- GapA, Glyceraldehyde-3-phosphate dehydrogenase (COG0057; EC 1.2.1.12): L336_RS00485 (WP_015641255.1, 340 aa)
- Pgk, 3-phosphoglycerate kinase (COG0126; EC 2.7.2.3): L336_RS01430 (WP_015641434.1, 410 aa)
- PykF, Pyruvate kinase (COG0469; EC 2.7.1.40): L336_RS01435 (WP_015641435.1, 474 aa)
Not found in this genome: Glk (COG0837), Hxk (COG5026), Pgi (COG0166), OxdD (COG2140), PfkA (COG0205), Pfk2 (COG4809), Fba1 (COG3588), FbaB (COG1830), GpmA (COG0588), GpmI (COG0696), ApgM (COG3635), Eno (COG0148)

Pathway or system: Glycolysis.
